TCA cycle in Kaistia 32K

Genome GCF_016629525.1 (Alphaproteobacteria); 12 of 16 orthologous groups present.

- GltA, Citrate synthase (COG0372; EC 2.3.3.16): K32_RS11330 (WP_201404100.1, 430 aa)
  oxaloacetate + acetyl-CoA + H2O = citrate + CoA + H(+)
- AcnA, Aconitase A (COG1048; EC 4.2.1.3): K32_RS21300 (WP_201401431.1, 896 aa)
  citrate = D-threo-isocitrate
- Icd, Isocitrate dehydrogenase (COG0538; EC 1.1.1.42): K32_RS14615 (WP_201400228.1, 403 aa)
  D-threo-isocitrate + NADP(+) = 2-oxoglutarate + CO2 + NADPH
- LeuB, Isocitrate dehydrogenase (COG0473; EC 1.1.1.42): K32_RS21225 (WP_201401418.1, 370 aa)
  D-threo-isocitrate + NADP(+) = 2-oxoglutarate + CO2 + NADPH
- SucA, 2-oxoglutarate dehydrogenase complex, dehydrogenase (E1) component (COG0567; EC 1.2.4.2): K32_RS21155 (WP_201401404.1, 994 aa)
  N(6)-[(R)-lipoyl]-L-lysyl-[protein] + 2-oxoglutarate + H(+) = N(6)-[(R)-S(8)-succinyldihydrolipoyl]-L-lysyl-[protein] + CO2
- SucD, Succinyl-CoA synthetase, alpha subunit (COG0074; EC 6.2.1.5): K32_RS21160 (WP_201401405.1, 294 aa)
  succinate + ATP + CoA = succinyl-CoA + ADP + phosphate
- SucC, Succinyl-CoA synthetase, beta subunit (COG0045; EC 6.2.1.5): K32_RS21165 (WP_201401406.1, 399 aa)
  succinate + ATP + CoA = succinyl-CoA + ADP + phosphate
- SdhA, Succinate dehydrogenase, flavoprotein subunit (COG1053; EC 1.3.5.1): K32_RS21205 (WP_201401414.1, 606 aa)
  a quinone + succinate = fumarate + a quinol
- SdhB/FrdB, Succinate dehydrogenase, Fe-S protein subunit (COG0479; EC 1.3.5.1): K32_RS21195 (WP_201401412.1, 259 aa)
  a quinone + succinate = fumarate + a quinol
- FumC, Fumarase hydratase, class II (COG0114; EC 4.2.1.2): K32_RS14995 (WP_201400294.1, 463 aa)
  (S)-malate = fumarate + H2O
- Mdh, Malate dehydrogenase (COG0039; EC 1.1.1.37): K32_RS21170 (WP_201401407.1, 321 aa)
  (S)-malate + NAD(+) = oxaloacetate + NADH + H(+)
- AllD, Malate dehydrogenase (COG2055; EC 1.1.1.37): K32_RS02865 (WP_201402573.1, 362 aa), K32_RS16085 (WP_201400493.1, 343 aa)
  (S)-malate + NAD(+) = oxaloacetate + NADH + H(+)
Not found in this genome: AcnB (COG1049), IcdM (COG2838), TtdA (COG1951), FumA (COG1838)
